Organism: Thalassococcus S3, genome GCF_004216475.1 (Alphaproteobacteria); 1 of 4 orthologous groups of one pathway present.

- TamB, Autotransporter translocation and assembly protein TamB (COG2911): CFI11_RS11790 (WP_130406155.1, 1136 aa)
Not found in this genome: FhaC (COG2831), Hia (COG5295), EstA (COG5571)

Pathway or system: Type V secretion system.
